IMP biosynthesis via salvage pathway in Rhizosphaericola mali

Class: Purine metabolism. Proteins placed by automatic annotation (unreviewed entries).

Sub-pathway: IMP from hypoxanthine
Step 1 of 1: hypoxanthine phosphoribosyltransferase (EC 2.4.2.8). Genes: hpt (E0W69_004200, A0A5P2FWJ1)
  GMP + diphosphate = guanine + 5-phospho-alpha-D-ribose 1-diphosphate [RHEA:25424]
  IMP + diphosphate = hypoxanthine + 5-phospho-alpha-D-ribose 1-diphosphate [RHEA:17973]
